5-phospho-alpha-D-ribose 1-diphosphate biosynthesis in Candidatus Pantoea carbekii

Class: Metabolic intermediate biosynthesis. Proteins placed by automatic annotation (unreviewed entries).

Sub-pathway: 5-phospho-alpha-D-ribose 1-diphosphate from D-ribose 5-phosphate (route I)
Step 1 of 1: ribose-phosphate diphosphokinase (EC 2.7.6.1). Genes: prs (HHS_05850, U3U6I2)
  D-ribose 5-phosphate + ATP = 5-phospho-alpha-D-ribose 1-diphosphate + AMP + H(+) [RHEA:15609]

Not placed at a step:
Member: phosphopentomutase (EC 5.4.2.7). Genes: deoB (HHS_03270, U3U7D2)
  2-deoxy-alpha-D-ribose 1-phosphate = 2-deoxy-D-ribose 5-phosphate [RHEA:27658]
  alpha-D-ribose 1-phosphate = D-ribose 5-phosphate [RHEA:18793]
